Nucleotide excision repair - Cognatishimia activa
KEGG pathway cact03420
Organism: Cognatishimia activa (Prokaryotes > Bacteria > Alphaproteobacteria > Cognatishimia)
Genes are placed on KEGG's reference pathway by orthology. The organism may not use every step.
Only part of this genome's gene assignments is listed here.
Class: Genetic Information Processing > Replication and repair

Genes
* ligA (HZ995_15220): DNA ligase (NAD+) [K01972; EC 6.5.1.2]
* polA (HZ995_08095): DNA polymerase I [K02335; EC 2.7.7.7]
* uvrA (HZ995_13145): excinuclease ABC subunit A [K03701]
* uvrB (HZ995_10445): excinuclease ABC subunit B [K03702]
* uvrC (HZ995_04010): excinuclease ABC subunit C [K03703]
* mfd (HZ995_14965): transcription-repair coupling factor (superfamily II helicase) [K03723; EC 5.6.2.4]
